EMBL GEMs Nocardioides alkalitolerans DSM 16699: Cofactor and Prosthetic Group Biosynthesis
Organism: Nocardioides alkalitolerans DSM 16699
118 reactions and 109 genes.
The model file names no subsystems; reactions are grouped by the subsystem or pathway that their identifiers have in BiGG, VMH, KEGG or MetaCyc, so a group may be only a fragment of its pathway.

1. 4-amino-4-deoxychorismate synthase (ADCS), EC 2.6.1.85
   Chorismate + L-Glutamine → 4-amino-4-deoxychorismate + L-Glutamate  (cytosol)
   Genes: WP_028474289.1 or (WP_028474289.1 and WP_028474294.1)

2. 4-aminobenzoate synthase (ADCL), EC 4.1.3.38
   4-amino-4-deoxychorismate → 4-Aminobenzoate + H+ + Pyruvate  (cytosol)
   Genes: WP_028471610.1 or WP_028474289.1

3. Dihydropteroate synthase (DHPS2), EC 2.5.1.15
   4-Aminobenzoate + 6-hydroxymethyl-dihydropterin pyrophosphate → Dihydropteroate + Diphosphate  (cytosol)
   Genes: WP_052337164.1 or WP_084541551.1

4. Dihydrofolate synthase (DHFS), EC 6.3.2.17
   ATP + Dihydropteroate + L-Glutamate → ADP + 7,8-Dihydrofolate + H+ + Phosphate  (cytosol)
   Genes: WP_028472217.1

5. Dihydrofolate reductase (DHFR), EC 1.5.1.3
   7,8-Dihydrofolate + H+ + NADPH ⇌ NADP+ + 5,6,7,8-Tetrahydrofolate  (cytosol)
   Genes: WP_028473537.1

6. 1-deoxy-D-xylulose 5-phosphate synthase (DXPS), EC 2.2.1.7
   Glyceraldehyde 3-phosphate + H+ + Pyruvate → CO2 + 1-deoxy-D-xylulose 5-phosphate  (cytosol)
   Genes: WP_028472894.1

7. 1-deoxy-D-xylulose reductoisomerase (DXPRIi), EC 1.1.1.267
   1-deoxy-D-xylulose 5-phosphate + H+ + NADPH → 2-C-methyl-D-erythritol 4-phosphate + NADP+  (cytosol)
   Genes: WP_084541043.1

8. 2-C-methyl-D-erythritol 4-phosphate cytidylyltransferase (MEPCT), EC 2.7.7.60
   2-C-methyl-D-erythritol 4-phosphate + CTP + H+ → 4-(cytidine 5'-diphospho)-2-C-methyl-D-erythritol + Diphosphate  (cytosol)
   Genes: WP_043642756.1 or WP_043642758.1

9. 4-(cytidine 5'-diphospho)-2-C-methyl-D-erythritol kinase (CDPMEK), EC 2.7.1.148
   4-(cytidine 5'-diphospho)-2-C-methyl-D-erythritol + ATP → 2-phospho-4-(cytidine 5'-diphospho)-2-C-methyl-D-erythritol + ADP + H+  (cytosol)
   Genes: WP_028473910.1

10. 2-C-methyl-D-erythritol 2,4-cyclodiphosphate synthase (MECDPS), EC 4.6.1.12
   2-phospho-4-(cytidine 5'-diphospho)-2-C-methyl-D-erythritol → 2-C-methyl-D-erythritol 2,4-cyclodiphosphate + CMP  (cytosol)
   Genes: WP_084541118.1

11. 2C-methyl-D-erythritol 2,4 cyclodiphosphate dehydratase (MECDPDH2)
   2-C-methyl-D-erythritol 2,4-cyclodiphosphate + NADH → 1-hydroxy-2-methyl-2-(E)-butenyl 4-diphosphate + H2O + NAD+  (cytosol)
   Genes: WP_028472043.1 or WP_028474901.1

12. 1-hydroxy-2-methyl-2-(E)-butenyl 4-diphosphate reductase (dmpp) (DMPPS), EC 1.17.1.2
   H+ + 1-hydroxy-2-methyl-2-(E)-butenyl 4-diphosphate + NADH → Dimethylallyl diphosphate + H2O + NAD+  (cytosol)
   Genes: WP_028473669.1 or WP_043642556.1

13. Dimethylallyltranstransferase (DMATT), EC 2.5.1.1
   Dimethylallyl diphosphate + Isopentenyl diphosphate → Geranyl diphosphate + Diphosphate  (cytosol)
   Genes: WP_028474845.1 or WP_084541607.1

14. Geranyltranstransferase (GRTT), EC 2.5.1.10
   Geranyl diphosphate + Isopentenyl diphosphate → Farnesyl diphosphate + Diphosphate  (cytosol)
   Genes: WP_052336873.1 or WP_084541607.1

15. Heme O synthase (HEMEOS), EC 2.5.1.-
   Farnesyl diphosphate + H2O + Protoheme → Heme O + Diphosphate  (cytosol)
   Genes: WP_084541231.1

16. Octaprenyl pyrophosphate synthase (OCTDPS), EC 2.5.1.90
   Farnesyl diphosphate + 5 Isopentenyl diphosphate → All-trans-Octaprenyl diphosphate + 5 Diphosphate  (cytosol)
   Genes: WP_084541607.1

17. 1,4-dihydroxy-2-naphthoate octaprenyltransferase (DHNAOT)
   1,4-Dihydroxy-2-naphthoate + All-trans-Octaprenyl diphosphate → 2-Demethylmenaquinone 8 + CO2 + H+ + Diphosphate  (cytosol)
   Genes: WP_028474776.1

18. S-adenosylmethione:2-demethylmenaquinone methyltransferase (AMMQT8_2)
   2-Demethylmenaquinone 8 + S-Adenosyl-L-methionine → S-Adenosyl-L-homocysteine + H+ + Menaquinone 8  (cytosol)
   Genes: WP_028472566.1 or WP_028474608.1

19. Isopentenyl-diphosphate D-isomerase (IPDDI), EC 5.3.3.2
   Isopentenyl diphosphate ⇌ Dimethylallyl diphosphate  (cytosol)
   Genes: WP_028473305.1

20. 1-hydroxy-2-methyl-2-(E)-butenyl 4-diphosphate reductase (ipdp) (IPDPS), EC 1.17.1.2
   H+ + 1-hydroxy-2-methyl-2-(E)-butenyl 4-diphosphate + NADH → H2O + Isopentenyl diphosphate + NAD+  (cytosol)
   Genes: WP_028473669.1 or WP_043642556.1

21. Pyridoxine 5'-phosphate synthase (PDX5PS)
   1-deoxy-D-xylulose 5-phosphate + NAD+ + O-Phospho-4-hydroxy-L-threonine → CO2 + H+ + 2 H2O + NADH + Pyridoxine 5'-phosphate + Phosphate  (cytosol)

22. Pyridoxine 5'-phosphate oxidase (PDX5POi), EC 1.4.3.5
   O2 + Pyridoxine 5'-phosphate → Hydrogen peroxide + Pyridoxal 5'-phosphate  (cytosol)
   Genes: WP_052336504.1

23. D-alanine transaminase (ALATA_D2)
   D-Alanine + Pyridoxal 5'-phosphate → Pyridoxamine 5'-phosphate + Pyruvate  (cytosol)
   Genes: WP_028473504.1

24. Hypothetical enyme (HYPOE), EC 3.1.3.74
   H2O + Pyridoxamine 5'-phosphate → Phosphate + Pyridoxamine  (cytosol)
   Genes: WP_028472553.1

25. Pyridoxamine kinase (PYDAMK), EC 2.7.1.35
   ATP + Pyridoxamine → ADP + H+ + Pyridoxamine 5'-phosphate  (cytosol)
   Genes: WP_028472685.1

26. Pyridoxamine 5'-phosphate oxidase (PYAM5PO), EC 1.4.3.5
   H2O + O2 + Pyridoxamine 5'-phosphate → Hydrogen peroxide + Ammonium + Pyridoxal 5'-phosphate  (cytosol)
   Genes: WP_052336504.1

27. Alanine transaminase (ALATA_L2)
   L-Alanine + Pyridoxal 5'-phosphate → Pyridoxamine 5'-phosphate + Pyruvate  (cytosol)
   Genes: WP_028473504.1

28. Pyridoxal 5-phosphate phosphatase (PYDXPP), EC 3.1.3.74
   H2O + Pyridoxal 5'-phosphate → Phosphate + Pyridoxal  (cytosol)
   Genes: WP_028472553.1 or WP_028472685.1 or WP_028474558.1 or WP_052337182.1

29. Pyridoxal kinase (PYDXK), EC 2.7.1.35
   ATP + Pyridoxal → ADP + H+ + Pyridoxal 5'-phosphate  (cytosol)
   Genes: WP_028472685.1

30. Pyridoxine 5-phosphate phosphatase (PDXPP), EC 3.1.3.74
   H2O + Pyridoxine 5'-phosphate → Phosphate + Pyridoxine  (cytosol)
   Genes: WP_028472553.1 or WP_028472685.1 or WP_052337182.1

31. Pyridoxine kinase (PYDXNK), EC 2.7.1.35
   ATP + Pyridoxine → ADP + H+ + Pyridoxine 5'-phosphate  (cytosol)
   Genes: WP_028472685.1

32. Thiazole phosphate synthesis (THZPSN)
   ATP + L-Cysteine + 1-deoxy-D-xylulose 5-phosphate + L-Tyrosine → 4-Methyl-5-(2-phosphoethyl)-thiazole + L-Alanine + AMP + CO2 + H+ + H2O + Diphosphate + 4-Hydroxy-benzyl alcohol  (cytosol)
   Genes: WP_028473393.1 or WP_084541268.1

33. Thiamine-phosphate diphosphorylase (TMPPP), EC 2.5.1.3
   2-Methyl-4-amino-5-hydroxymethylpyrimidine diphosphate + 4-Methyl-5-(2-phosphoethyl)-thiazole + H+ → Diphosphate + Thiamin monophosphate  (cytosol)
   Genes: WP_028473392.1

34. Thiamine-phosphate kinase (TMPK), EC 2.7.4.16
   ATP + Thiamin monophosphate → ADP + Thiamine diphosphate  (cytosol)
   Genes: WP_052336483.1 or WP_084541549.1

35. 2-oxoglutarate decarboxylase (OXGDC2), EC 4.1.1.71
   2-Oxoglutarate + H+ + Thiamine diphosphate → CO2 + Succinate semialdehyde-thiamin diphosphate anion  (cytosol)
   Genes: WP_052337234.1

36. 2-succinyl-6-hydroxy-2,4-cyclohexadiene 1-carboxylate synthase (SHCHCS2)
   Isochorismate + Succinate semialdehyde-thiamin diphosphate anion → 2-Succinyl-6-hydroxy-2,4-cyclohexadiene-1-carboxylate + Pyruvate + Thiamine diphosphate  (cytosol)
   Genes: WP_052337234.1

37. O-succinylbenzoate-CoA synthase (SUCBZS), EC 4.2.1.113
   2-Succinyl-6-hydroxy-2,4-cyclohexadiene-1-carboxylate → H2O + O-Succinylbenzoate  (cytosol)
   Genes: WP_028474868.1 or WP_043644428.1

38. O-succinylbenzoate-CoA ligase (SUCBZL), EC 6.2.1.26
   ATP + CoA + O-Succinylbenzoate → AMP + Diphosphate + O-Succinylbenzoyl-CoA  (cytosol)
   Genes: WP_084541010.1 or WP_084541516.1

39. 1,4-dihydroxy-2-napthoyl-CoA synthase (DHNCOAS)
   H+ + O-Succinylbenzoyl-CoA → 1,4-dihydroxy-2-napthoyl-CoA + H2O  (cytosol)
   Genes: WP_028474581.1

40. 1,4-dihydroxy-2-napthoyl-CoA thioesterase (DHNCOAT)
   1,4-dihydroxy-2-napthoyl-CoA + H2O → CoA + 1,4-Dihydroxy-2-naphthoate + H+  (cytosol)

41. Naphthoate synthase (NPHS), EC 4.1.3.36
   O-Succinylbenzoyl-CoA → CoA + 1,4-Dihydroxy-2-naphthoate  (cytosol)
   Genes: WP_028474581.1

42. Glutamyl-tRNA synthetase (GLUTRS), EC 6.1.1.24
   ATP + L-Glutamate + TRNA (Glu) → AMP + L-Glutamyl-tRNA(Glu) + Diphosphate  (cytosol)

43. Glutamyl-tRNA reductase (GLUTRR), EC 1.2.1.70
   L-Glutamyl-tRNA(Glu) + H+ + NADPH → L-Glutamate 1-semialdehyde + NADP+ + TRNA (Glu)  (cytosol)
   Genes: WP_028474768.1

44. Glutamate-1-semialdehyde aminotransferase (G1SAT), EC 5.4.3.8
   L-Glutamate 1-semialdehyde ⇌ 5-Amino-4-oxopentanoate  (cytosol)
   Genes: WP_028474770.1

45. Porphobilinogen synthase (PPBNGS), EC 4.2.1.24
   2 5-Amino-4-oxopentanoate → H+ + 2 H2O + Porphobilinogen  (cytosol)
   Genes: WP_028474769.1

46. Hydroxymethylbilane synthase (HMBS), EC 4.3.1.8
   H2O + 4 Porphobilinogen → Hydroxymethylbilane + 4 Ammonium  (cytosol)
   Genes: WP_052337231.1

47. Uroporphyrinogen-III synthase (UPP3S), EC 4.2.1.75
   Hydroxymethylbilane → H2O + Uroporphyrinogen III  (cytosol)
   Genes: WP_084541514.1

48. Uroporphyrinogen methyltransferase (UPP3MT), EC 2.1.1.107
   2 S-Adenosyl-L-methionine + Uroporphyrinogen III → 2 S-Adenosyl-L-homocysteine + Dihydrosirohydrochlorin + H+  (cytosol)
   Genes: WP_084541194.1

49. Sirohydrochlorin dehydrogenase (NAD) (SHCHD2), EC 1.3.1.76
   Dihydrosirohydrochlorin + NAD+ → H+ + NADH + Sirohydrochlorin  (cytosol)
   Genes: WP_084541194.1

50. Sirohydrochlorin ferrochelatase (SHCHF), EC 4.99.1.4
   Fe2+ + Sirohydrochlorin → 3 H+ + Siroheme  (cytosol)
   Genes: WP_084541194.1

51. SHCHD3
   Dihydrosirohydrochlorin + NAD+ → H+ + NADH + Sirohydrochlorin 2  (cytosol)
   Genes: WP_084541194.1

52. Uroporphyrinogen decarboxylase (uroporphyrinogen III) (UPPDC1), EC 4.1.1.37
   4 H+ + Uroporphyrinogen III → 4 CO2 + Coproporphyrinogen III  (cytosol)
   Genes: WP_084541149.1

53. Coproporphyrinogen oxidase (O2 required) (CPPPGO), EC 1.3.3.3
   Coproporphyrinogen III + 2 H+ + O2 → 2 CO2 + 2 H2O + Protoporphyrinogen IX  (cytosol)
   Genes: WP_028471781.1

54. Protoporphyrinogen oxidase (aerobic) (PPPGO), EC 1.3.3.4
   1.5 O2 + Protoporphyrinogen IX → 3 H2O + Protoporphyrin  (cytosol)
   Genes: WP_028471868.1 or WP_028472847.1

55. Ferrochelatase (FCLT), EC 4.99.1.1
   Fe2+ + Protoporphyrin → 2 H+ + Protoheme  (cytosol)
   Genes: WP_028471622.1

56. O-Phospho-4-hydroxy-L-threonine:2-oxoglutarate aminotransferase (OHPBAT), EC 2.6.1.52
   L-Glutamate + 2-Oxo-3-hydroxy-4-phosphobutanoate ⇌ 2-Oxoglutarate + O-Phospho-4-hydroxy-L-threonine  (cytosol)
   Genes: WP_028471463.1

57. 4-Hydroxy-L-threonine synthase (4HTHRS), EC 4.2.3.1
   H2O + O-Phospho-4-hydroxy-L-threonine → 4-Hydroxy-L-threonine + Phosphate  (cytosol)
   Genes: WP_028471873.1

58. 4-Hydroxy-L-threonine kinase (4HTHRK), EC 2.7.1
   4-Hydroxy-L-threonine + ATP → ADP + H+ + O-Phospho-4-hydroxy-L-threonine  (cytosol)

59. S-adenosylmethione:2-demthylmenaquinole methyltransferase (menaquinone 8) (AMMQLT8), EC 2.1.1.163
   2-Demethylmenaquinol 8 + S-Adenosyl-L-methionine → S-Adenosyl-L-homocysteine + H+ + Menaquinol 8  (cytosol)
   Genes: WP_084541552.1

60. 4-amino-2-methyl-5-phosphomethylpyrimidine synthetase (AMPMS)
   5-amino-1-(5-phospho-D-ribosyl)imidazole + H2O → 4-Amino-2-methyl-5-phosphomethylpyrimidine + 2 Formate + 4 H+  (cytosol)
   Genes: WP_028473391.1

61. Phosphomethylpyrimidine kinase (PMPK), EC 2.7.4.7
   4-Amino-2-methyl-5-phosphomethylpyrimidine + ATP → 2-Methyl-4-amino-5-hydroxymethylpyrimidine diphosphate + ADP  (cytosol)
   Genes: WP_028473392.1

62. 2-Methyl-4-amino-5-hydroxymethylpyrimidine diphosphatase (2MAHMP)
   2-Methyl-4-amino-5-hydroxymethylpyrimidine diphosphate + H2O → 4-Amino-2-methyl-5-phosphomethylpyrimidine + H+ + Phosphate  (cytosol)
   Genes: WP_052337182.1

63. 4-amino-2-methyl-5-phosphomethylpyrimidine synthetase (AMPMS2)
   5-amino-1-(5-phospho-D-ribosyl)imidazole + H2O + NAD+ → 4-Amino-2-methyl-5-phosphomethylpyrimidine + 2 Formate + 3 H+ + NADH  (cytosol)
   Genes: WP_028473391.1

64. Aspartate 1-decarboxylase (ASP1DC), EC 4.1.1.15
   L-Aspartate + H+ → Beta-Alanine + CO2  (cytosol)
   Genes: WP_028473968.1 or WP_084540920.1

65. Pantothenate synthase (PANTS), EC 6.3.2.1
   Beta-Alanine + ATP + (R)-Pantoate → AMP + H+ + (R)-Pantothenate + Diphosphate  (cytosol)
   Genes: WP_052337027.1

66. Pantothenate kinase (PNTK), EC 2.7.1.33
   ATP + (R)-Pantothenate → D-4'-Phosphopantothenate + ADP + H+  (cytosol)
   Genes: WP_043644483.1 or WP_084541084.1

67. Phosphopantothenate-cysteine ligase (PPNCL2), EC 6.3.2.5
   D-4'-Phosphopantothenate + CTP + L-Cysteine → N-((R)-4-Phosphopantothenoyl)-L-cysteine + CMP + H+ + Diphosphate  (cytosol)
   Genes: WP_043641824.1

68. Phosphopantothenoylcysteine decarboxylase (PPCDC), EC 4.1.1.36
   N-((R)-4-Phosphopantothenoyl)-L-cysteine + H+ → CO2 + Pantetheine 4'-phosphate  (cytosol)
   Genes: WP_043641824.1

69. Pantetheine-phosphate adenylyltransferase (PTPATi), EC 2.7.7.3
   ATP + H+ + Pantetheine 4'-phosphate → Dephospho-CoA + Diphosphate  (cytosol)
   Genes: WP_028472083.1

70. Dephospho-CoA kinase (DPCOAK), EC 2.7.1.24
   ATP + Dephospho-CoA → ADP + CoA + H+  (cytosol)
   Genes: WP_028473667.1

71. L-aspartate oxidase (ASPO5), EC 1.5.99
   L-Aspartate + Fumarate → H+ + Iminoaspartate + Succinate  (cytosol)
   Genes: WP_052337026.1

72. Quinolinate synthase (QULNS), EC 2.5.1.72
   Dihydroxyacetone phosphate + Iminoaspartate → 2 H2O + Phosphate + Quinolinate  (cytosol)
   Genes: WP_028472012.1

73. Nicotinate-nucleotide diphosphorylase (carboxylating) (NNDPR), EC 2.4.2.19
   2 H+ + 5-Phospho-alpha-D-ribose 1-diphosphate + Quinolinate → CO2 + Nicotinate D-ribonucleotide + Diphosphate  (cytosol)
   Genes: WP_084541400.1

74. Cobinamide adenyltransferase (CBIAT), EC 2.5.1.17
   ATP + Cobinamide + H+ ⇌ Adenosyl cobinamide + Inorganic triphosphate  (cytosol)
   Genes: WP_028472745.1

75. Cob(I)alamin adenosyltransferase (CBLAT), EC 2.5.1.17
   ATP + Cob(I)alamin + H+ ⇌ Adenosylcobalamin + Inorganic triphosphate  (cytosol)
   Genes: WP_028472745.1

76. Cobinamide adenyltransferase (CBIAT_DELETE)
   ATP + Cobinamide + H2O → Adenosyl cobinamide + Phosphate + Diphosphate  (cytosol)

77. Cob(I)alamin adenosyltransferase (CBLAT_DELETE), EC 2.5.1.17
   ATP + Cob(I)alamin + H2O → Adenosylcobalamin + Phosphate + Diphosphate  (cytosol)

78. Chorismate pyruvate lyase (CHRPL), EC 4.1.3.40
   Chorismate → 4-Hydroxybenzoate + Pyruvate  (cytosol)

79. 3,4-Dihydroxy-2-butanone-4-phosphate synthase (DB4PS), EC 4.1.99.12
   D-Ribulose 5-phosphate → 3,4-dihydroxy-2-butanone 4-phosphate + Formate + H+  (cytosol)
   Genes: WP_052336546.1

80. Riboflavin synthase (RBFSa), EC 2.5.1.78
   4-(1-D-Ribitylamino)-5-aminouracil + 3,4-dihydroxy-2-butanone 4-phosphate → 6,7-Dimethyl-8-(1-D-ribityl)lumazine + 2 H2O + Phosphate  (cytosol)
   Genes: WP_028471575.1 and WP_084540897.1

81. Riboflavin synthase (RBFSb), EC 2.5.1.9
   2 6,7-Dimethyl-8-(1-D-ribityl)lumazine → 4-(1-D-Ribitylamino)-5-aminouracil + Riboflavin  (cytosol)
   Genes: WP_028471575.1 and WP_084540897.1

82. Riboflavin kinase (RBFK), EC 2.7.1.26
   ATP + Riboflavin → ADP + FMN + H+  (cytosol)
   Genes: WP_028472031.1 or WP_052336797.1

83. FMN adenylyltransferase (FMNAT), EC 2.7.7.2
   ATP + FMN + H+ → FAD + Diphosphate  (cytosol)
   Genes: WP_028472031.1

84. FMN reductase (FMNRx), EC 1.5.1.42
   FMN + H+ + NADH → Reduced FMN + NAD+  (cytosol)
   Genes: WP_028472824.1 or WP_028472844.1 or WP_028473008.1 or WP_028473796.1

85. FMN reductase (FMNRx2), EC 1.5.1.39
   FMN + H+ + NADPH → Reduced FMN + NADP+  (cytosol)
   Genes: WP_028472844.1 or WP_028473008.1 or WP_028473796.1

86. Erythrose 4-phosphate dehydrogenase (E4PD), EC 1.2.1.72
   D-Erythrose 4-phosphate + H2O + NAD+ ⇌ 4-Phospho-D-erythronate + 2 H+ + NADH  (cytosol)

87. Erythronate 4-phosphate (4per) dehydrogenase (PERD), EC 1.1.1.290
   4-Phospho-D-erythronate + NAD+ ⇌ H+ + NADH + 2-Oxo-3-hydroxy-4-phosphobutanoate  (cytosol)

88. FAD reductase (FADRx), EC 1.5.1.45
   FAD + H+ + NADH → FADH2 + NAD+  (cytosol)
   Genes: WP_052337052.1

89. Glutathione oxidoreductase (GTHOr), EC 1.8.1.7
   Oxidized glutathione + H+ + NADPH ⇌ 2 Reduced glutathione + NADP+  (cytosol)
   Genes: WP_028471994.1

90. Formaldehyde glutathione ligase (spontaneous) (FALGTHLs), EC 4.4.1.22
   Formaldehyde + Reduced glutathione ⇌ Hydroxymethylglutathione  (cytosol)
   Genes: none (spontaneous)

91. Formaldehyde dehydrogenase (FALDH2), EC 1.1.1, 1.1.1.284
   Hydroxymethylglutathione + NAD+ ⇌ S-Formylglutathione + H+ + NADH  (cytosol)
   Genes: WP_028473827.1 or WP_028474578.1

92. S-Formylglutathione hydralase (SFGTHi), EC 3.1.2.12
   S-Formylglutathione + H2O → Formate + Reduced glutathione + H+  (cytosol)

93. GTP cyclohydrolase I (GTPCI), EC 3.5.4.16
   GTP + H2O → 2-Amino-4-hydroxy-6-(erythro-1,2,3-trihydroxypropyl)dihydropteridine triphosphate + Formate + H+  (cytosol)
   Genes: WP_028473975.1

94. Dihydroneopterin triphosphate pyrophosphatase (DNTPPA), EC 3.6.1.67
   2-Amino-4-hydroxy-6-(erythro-1,2,3-trihydroxypropyl)dihydropteridine triphosphate + H2O → Dihydroneopterin monophosphate + H+ + Diphosphate  (cytosol)
   Genes: WP_028472329.1 or WP_028472498.1 or WP_043642578.1

95. Dihydroneopterin monophosphate dephosphorylase (DNMPPA), EC 3.6.1.-
   Dihydroneopterin monophosphate + H2O → Dihydroneopterin + Phosphate  (cytosol)
   Genes: WP_028472498.1 or WP_052336305.1

96. Dihydroneopterin aldolase reversible (DHNPA2r), EC 4.1.2.25
   Dihydroneopterin ⇌ 6-hydroxymethyl dihydropterin + Glycolaldehyde  (cytosol)
   Genes: WP_028473974.1

97. 6-hydroxymethyl-dihydropterin pyrophosphokinase (HPPK2), EC 2.7.6.3
   6-hydroxymethyl dihydropterin + ATP → 6-hydroxymethyl-dihydropterin pyrophosphate + AMP + H+  (cytosol)
   Genes: WP_028473973.1

98. GTP cyclohydrolase II (25drapp) (GTPCII2), EC 3.5.4.25
   GTP + 3 H2O → 2,5-Diamino-6-(ribosylamino)-4-(3H)-pyrimidinone 5'-phosphate + Formate + 2 H+ + Diphosphate  (cytosol)
   Genes: WP_052336546.1

99. Diaminohydroxyphosphoribosylaminopryrimidine deaminase (25drapp) (DHPPDA2), EC 3.5.4.26
   2,5-Diamino-6-(ribosylamino)-4-(3H)-pyrimidinone 5'-phosphate + H+ + H2O → 5-Amino-6-(5'-phosphoribosylamino)uracil + Ammonium  (cytosol)
   Genes: WP_052336214.1

100. 5-amino-6-(5-phosphoribosylamino)uracil reductase (APRAUR), EC 1.1.1.193
   5-Amino-6-(5'-phosphoribosylamino)uracil + H+ + NADPH → 5-Amino-6-(5'-phosphoribitylamino)uracil + NADP+  (cytosol)
   Genes: WP_028474118.1

101. Pyrimidine phosphatase (PMDPHT), EC 3.1.3.-
   5-Amino-6-(5'-phosphoribitylamino)uracil + H2O → 4-(1-D-Ribitylamino)-5-aminouracil + Phosphate  (cytosol)

102. GTP diphosphokinase (GTPDPK), EC 2.7.6.5
   ATP + GTP → AMP + Guanosine 3'-diphosphate 5'-triphosphate + H+  (cytosol)
   Genes: WP_028473471.1 or WP_084541025.1

103. Guanosine 3'-diphosphate 5'-triphosphate 3'-diphosphatase (GDPTPDP), EC 3.1.7.2
   Guanosine 3'-diphosphate 5'-triphosphate + H2O → GTP + Diphosphate  (cytosol)
   Genes: WP_084541271.1

104. Guanosine-5'-triphosphate,3'-diphosphate diphosphatase (GTPDPDP), EC 3.6.1.40
   Guanosine 3'-diphosphate 5'-triphosphate + H2O → H+ + Phosphate + Guanosine 3',5'-bis(diphosphate)  (cytosol)
   Genes: WP_028473458.1

105. Guanosine-3',5'-bis(diphosphate) 3'-diphosphatase (PPGPPDP), EC 3.1.7.2
   H2O + Guanosine 3',5'-bis(diphosphate) → GDP + Diphosphate  (cytosol)
   Genes: WP_084541271.1

106. Hydroxymethylpyrimidine kinase (ATP) (HMPK1), EC 2.7.1.49
   4-Amino-5-hydroxymethyl-2-methylpyrimidine + ATP → 4-Amino-2-methyl-5-phosphomethylpyrimidine + ADP + H+  (cytosol)
   Genes: WP_028472685.1 or WP_028473392.1

107. Isochorismate synthase (ICHORS), EC 5.4.4.2
   Chorismate ⇌ Isochorismate  (cytosol)
   Genes: WP_043644430.1

108. Isochorismatase (ICHORT), EC 3.3.2.1
   H2O + Isochorismate → 2,3-Dihydro-2,3-dihydroxybenzoate + Pyruvate  (cytosol)

109. 2,3-dihydro-2,3-dihydroxybenzoate dehydrogenase (DHBD), EC 1.3.1.28
   2,3-Dihydro-2,3-dihydroxybenzoate + NAD+ ⇌ 2,3-Dihydroxybenzoate + H+ + NADH  (cytosol)
   Genes: WP_028471886.1 or WP_028473757.1 or WP_084541091.1

110. 2,3-dihydroxybenzoate adenylate synthase (DHBSr), EC 2.7.7.58
   2,3-Dihydroxybenzoate + ATP → (2,3-Dihydroxybenzoyl)adenylate + Diphosphate  (cytosol)

111. Enterochelin synthase (ENTCS)
   3 (2,3-Dihydroxybenzoyl)adenylate + 3 L-seryl-AMP → 6 AMP + Enterochelin + 9 H+  (cytosol)
   Genes: WP_028473239.1

112. 3-methyl-2-oxobutanoate hydroxymethyltransferase (MOHMT), EC 2.1.2.11
   3-Methyl-2-oxobutanoate + H2O + 5,10-Methylenetetrahydrofolate → 2-Dehydropantoate + 5,6,7,8-Tetrahydrofolate  (cytosol)
   Genes: WP_028473253.1

113. 2-dehydropantoate 2-reductase (DPR), EC 1.1.1.169
   2-Dehydropantoate + H+ + NADPH → NADP+ + (R)-Pantoate  (cytosol)
   Genes: WP_028472165.1 or WP_043642575.1

114. NAD diphosphatase (NADDP), EC 3.6.1.9
   H2O + NAD+ → AMP + 2 H+ + NMN  (cytosol)
   Genes: WP_043641943.1 or WP_052336488.1

115. NAD kinase (NADK), EC 2.7.1.23
   ATP + NAD+ → ADP + H+ + NADP+  (cytosol)
   Genes: WP_028473216.1

116. Nicotinamidase (NNAM), EC 3.5.1.19
   H2O + Nicotinamide → Nicotinate + Ammonium  (cytosol)
   Genes: WP_028472304.1

117. Ribosylnicotinamide kinase (RNMK), EC 2.7.1.22
   ATP + N Ribosylnicotinamide C11H15N2O5 → ADP + H+ + NMN  (cytosol)
   Genes: WP_052337056.1

118. (L-seryl)adenylate synthase (SERASr)
   ATP + H+ + L-Serine ⇌ Diphosphate + L-seryl-AMP  (cytosol)
   Genes: WP_084541150.1

Genes: WP_052337182.1, WP_028471873.1, WP_028471610.1, WP_028474289.1, WP_028474294.1, WP_028473504.1, WP_084541552.1, WP_028472566.1, WP_028474608.1, WP_028473391.1, WP_028474118.1, WP_028473968.1, WP_084540920.1, WP_052337026.1, WP_028472745.1, WP_028473910.1, WP_028471781.1, WP_052336546.1, WP_028471886.1, WP_028473757.1, WP_084541091.1, WP_028473537.1, WP_028472217.1, WP_028474776.1, WP_028474581.1, WP_028473974.1, WP_052336214.1, WP_052337164.1, WP_084541551.1, WP_028474845.1, WP_084541607.1, WP_028473669.1, WP_043642556.1, WP_028472498.1, WP_052336305.1, WP_028472329.1, WP_043642578.1, WP_028473667.1, WP_028472165.1, WP_043642575.1, WP_084541043.1, WP_028472894.1, WP_028473239.1, WP_052337052.1, WP_028473827.1, WP_028474578.1, WP_028471622.1, WP_028472031.1, WP_028472824.1, WP_028472844.1, WP_028473008.1, WP_028473796.1, WP_028474770.1, WP_084541271.1, WP_028474768.1, WP_052336873.1, WP_028471994.1, WP_028473975.1, WP_028473458.1, WP_028473471.1, WP_084541025.1, WP_084541231.1, WP_052337231.1, WP_028472685.1, WP_028473392.1, WP_028473973.1, WP_028472553.1, WP_043644430.1, WP_028473305.1, WP_028472043.1, WP_028474901.1, WP_084541118.1, WP_043642756.1, WP_043642758.1, WP_028473253.1, WP_043641943.1, WP_052336488.1, WP_028473216.1, WP_028472304.1, WP_084541400.1, WP_028471463.1, WP_052337234.1, WP_052337027.1, WP_052336504.1, WP_043644483.1, WP_084541084.1, WP_028474769.1, WP_043641824.1, WP_028471868.1, WP_028472847.1, WP_028472083.1, WP_028474558.1, WP_028472012.1, WP_052336797.1, WP_028471575.1, WP_084540897.1, WP_052337056.1, WP_084541150.1, WP_084541194.1, WP_084541010.1, WP_084541516.1, WP_028474868.1, WP_043644428.1, WP_028473393.1, WP_084541268.1, WP_052336483.1, WP_084541549.1, WP_084541514.1, WP_084541149.1